Organism: Homo sapiens
Evidence: text mining, prediction, high-throughput screens or automatic expansion of pathway diagrams; not curated as such by hand

Text-mined or predicted regulation:
- Transcription factors without a cited paper, each regulates transcription of [this gene product]: CEBPA, ETS1, FOS, FOXA1, GATA2, HNF4A [PAZAR, DoRothEA confidence D]; CTCF [ARACNe-GTEx, PAZAR, DoRothEA confidence D]; GABPA [ENCODE-proximal]

Target: MRPS31
Identifier: Q92665
Protein name: Small ribosomal subunit protein mS31